A KEGG organism pathway
Organism: Alcaligenes sp. NLF5-7 (Prokaryotes > Bacteria > Betaproteobacteria > Alcaligenes)
Projected from a reference pathway through KEGG orthologs, so not all of it need apply to this organism.
Only part of this genome's gene assignments is listed here.

Reactions:
L-Glutamate <=> Ammonia + 2-Oxoglutarate. L-Glutamate + NAD+ + H2O <=> 2-Oxoglutarate + Ammonia + NADH + H+ (R00243, EC 1.4.1.3). Catalysed by glutamate dehydrogenase (NAD(P)+): MID00_06965.
L-Glutamate <=> Ammonia + 2-Oxoglutarate. L-Glutamate + NADP+ + H2O <=> 2-Oxoglutarate + Ammonia + NADPH + H+ (R00248, EC 1.4.1.3, 1.4.1.4). Catalysed by glutamate dehydrogenase (NAD(P)+): MID00_06965; glutamate dehydrogenase (NADP+): gdhA (MID00_15440).
L-Glutamate => L-Glutamine. ATP + L-Glutamate + Ammonia <=> ADP + Orthophosphate + L-Glutamine (R00253, EC 6.3.1.2). Catalysed by glutamine synthetase: glnA (MID00_18140).
L-Glutamine => Ammonia + L-Glutamate. L-Glutamine + H2O <=> L-Glutamate + Ammonia (R00256, EC 6.3.5.5). Catalysed by carbamoyl-phosphate synthase large subunit: carB (MID00_03010); carbamoyl-phosphate synthase small subunit: carA (MID00_03015).
L-Glutamine => Carbamoyl phosphate. 2 ATP + L-Glutamine + HCO3- + H2O <=> 2 ADP + Orthophosphate + L-Glutamate + Carbamoyl phosphate (R00575, EC 6.3.5.5). Catalysed by carbamoyl-phosphate synthase large subunit: carB; carbamoyl-phosphate synthase small subunit: carA.
L-Glutamine => D-Glucosamine 6-phosphate. L-Glutamine + D-Fructose 6-phosphate <=> L-Glutamate + D-Glucosamine 6-phosphate (R00768, EC 2.6.1.16). Catalysed by glutamine---fructose-6-phosphate transaminase (isomerizing): glmS (MID00_09020).
L-Glutamine => 5-Phosphoribosylamine. 5-Phosphoribosylamine + Diphosphate + L-Glutamate <=> L-Glutamine + 5-Phospho-alpha-D-ribose 1-diphosphate + H2O (R01072, EC 2.4.2.14). Catalysed by amidophosphoribosyltransferase: purF (MID00_17185).
(S)-1-Pyrroline-5-carboxylate <=> L-Glutamate. (S)-1-Pyrroline-5-carboxylate + NAD+ + 2 H2O <=> L-Glutamate + NADH + H+ (R00707, EC 1.2.1.88). Catalysed by RHH-type transcriptional regulator, proline utilization regulon repressor / proline dehydrogenase / delta 1-pyrroline-5-carboxylate dehydrogenase: putA (MID00_20210).
(S)-1-Pyrroline-5-carboxylate <=> L-Glutamate. (S)-1-Pyrroline-5-carboxylate + NADP+ + 2 H2O <=> L-Glutamate + NADPH + H+ (R00708, EC 1.2.1.88). Catalysed by RHH-type transcriptional regulator, proline utilization regulon repressor / proline dehydrogenase / delta 1-pyrroline-5-carboxylate dehydrogenase: putA.
L-Alanine <=> Pyruvate. L-Alanine + 2-Oxoglutarate <=> Pyruvate + L-Glutamate (R00258, EC 2.6.1.2). Catalysed by alanine-synthesizing transaminase: MID00_15075.
L-Aspartate => Oxaloacetate. L-Aspartate + H2O + Oxygen <=> Oxaloacetate + Ammonia + Hydrogen peroxide (R00357, EC 1.4.3.16). Catalysed by L-aspartate oxidase: nadB (MID00_18975).
L-Aspartate => Fumarate. L-Aspartate <=> Fumarate + Ammonia (R00490, EC 4.3.1.1). Catalysed by aspartate ammonia-lyase: aspA (MID00_12570).
N6-(1,2-Dicarboxyethyl)-AMP => Fumarate. N6-(1,2-Dicarboxyethyl)-AMP <=> Fumarate + AMP (R01083, EC 4.3.2.2). Catalysed by adenylosuccinate lyase: purB (MID00_14860).
L-Aspartate => N-(L-Arginino)succinate. ATP + L-Citrulline + L-Aspartate <=> AMP + Diphosphate + N-(L-Arginino)succinate (R01954, EC 6.3.4.5). Catalysed by argininosuccinate synthase: argG (MID00_20400).
N-(L-Arginino)succinate => Fumarate. N-(L-Arginino)succinate <=> Fumarate + L-Arginine (R01086, EC 4.3.2.1). Catalysed by argininosuccinate lyase: argH (MID00_16935).

The pathway described above: Alanine, aspartate and glutamate metabolism - Alcaligenes sp. NLF5-7
KEGG pathway alcn00250
Class: Metabolism > Amino acid metabolism
